MapMan bin: Chromatin organisation > nucleosome remodeling > ISWI chromatin remodeling complexes > ISWI-CDD complex
Species: Selaginella moellendorffii
Database: MapMan bin assignment (PLAZA 5.0)
Identifier: 12.4.2.4
Parent bin: Chromatin organisation > nucleosome remodeling > ISWI chromatin remodeling complexes
Child terms with annotated genes: Chromatin organisation > nucleosome remodeling > ISWI chromatin remodeling complexes > ISWI-CDD complex > component DDR (2); Chromatin organisation > nucleosome remodeling > ISWI chromatin remodeling complexes > ISWI-CDD complex > component DDW (1)

Chromatin organisation > nucleosome remodeling > ISWI chromatin remodeling complexes > ISWI-CDD complex > component DDR (2):
SMO115G0311 SMO271G0023

Chromatin organisation > nucleosome remodeling > ISWI chromatin remodeling complexes > ISWI-CDD complex > component DDW (1):
SMO169G0116
